# A0A9K3Y6U3
Organism: Rattus norvegicus (translated from human by orthology)
Evidence: text mining, prediction, high-throughput screens or automatic expansion of pathway diagrams; not curated as such by hand
Identifier: A0A9K3Y6U3

Text-mined or predicted regulation:
- Transcription factors without a cited paper, each regulates transcription of A0A9K3Y6U3: A0A8I5ZMQ8, Egr1, Ets1, Tal1 [PAZAR, DoRothEA confidence D]; Spi1 [ARACNe-GTEx, PAZAR, DoRothEA confidence D]